# Dna2
Organism: Mus musculus (translated from human by orthology)
Evidence: text mining, prediction, high-throughput screens or automatic expansion of pathway diagrams; not curated as such by hand
Identifier: Q6ZQJ5
Protein name: DNA replication ATP-dependent helicase/nuclease DNA2

Text-mined or predicted regulation:
- Transcription factors without a cited paper, each regulates transcription of Dna2: Cebpa, Ets1, Foxa1, Gata3, Runx1, Tp53, Znf263 [PAZAR, DoRothEA confidence D]; E2f4 [PAZAR, ReMap, DoRothEA confidence B]; E2f6 [ENCODE-proximal]